Organism: Caulobacter vibrioides CB15. Proteins placed by automatic annotation (unreviewed entries).

Sub-pathway: XMP from IMP
Step 1 of 1: IMP dehydrogenase (EC 1.1.1.205). Genes: guaB (CC_1617, Q9A7V2)
  IMP + NAD(+) + H2O = XMP + NADH + H(+) [RHEA:11708]

Pathway: XMP biosynthesis via de novo pathway (purine metabolism) in Caulobacter vibrioides CB15.
